Organism: Trifolium pratense
Source: MapMan bin assignment (PLAZA 5.0)

Genes assigned to this bin (58):
TPR.G10617, TPR.G11239, TPR.G11358, TPR.G1194, TPR.G14076, TPR.G14092, TPR.G1497, TPR.G15027, TPR.G15406, TPR.G15441, TPR.G16306, TPR.G16315, TPR.G16560, TPR.G16796, TPR.G17649, TPR.G1792, TPR.G17993, TPR.G18532, TPR.G19284, TPR.G20208, TPR.G20943, TPR.G21733, TPR.G21743, TPR.G2314, TPR.G23731,
TPR.G23857, TPR.G25734, TPR.G26926, TPR.G26931, TPR.G27073, TPR.G27237, TPR.G27869, TPR.G29324, TPR.G2987, TPR.G30163, TPR.G32457, TPR.G32902, TPR.G33830, TPR.G34069, TPR.G34610, TPR.G3511, TPR.G35628, TPR.G35630, TPR.G35634, TPR.G35635, TPR.G35639, TPR.G36439, TPR.G37493, TPR.G37615, TPR.G38390,
TPR.G38407, TPR.G3996, TPR.G4563, TPR.G6598, TPR.G8179, TPR.G8339, TPR.G8529, TPR.G9710

MapMan bin: RNA biosynthesis > transcriptional regulation > transcription factor (AS2/LOB)
Identifier: 15.5.24
Parent bin: RNA biosynthesis > transcriptional regulation
